Purine salvage in Pseudolabrys sp. FHR47

Genome GCF_005153485.1 (Alphaproteobacteria); 2 of 5 orthologous groups present.

- XapA, Purine nucleoside phosphorylase (COG0005; EC 2.4.2.1): E8Q40_RS17235 (WP_137045708.1, 294 aa)
- Apt, Adenine/guanine phosphoribosyltransferases (COG0503; EC 2.4.2.7): E8Q40_RS09005 (WP_137044063.1, 168 aa), E8Q40_RS17230 (WP_137045707.1, 182 aa)
Not found in this genome: DeoD (COG0813), HptA (COG0634), Hpt1 (COG2236)
